Organism: Thiothrix caldifontis. Proteins placed by automatic annotation (unreviewed entries).

Sub-pathway: glutathione from L-cysteine and L-glutamate
Step 1 of 2: glutamate--cysteine ligase (EC 6.3.2.2). Genes: gshA (SAMN05660964_00428, A0A1H3WI29)
  L-cysteine + L-glutamate + ATP = gamma-L-glutamyl-L-cysteine + ADP + phosphate + H(+) [RHEA:13285]
Step 2 of 2: glutathione synthase (EC 6.3.2.3). Genes: gshB (SAMN05660964_00653, A0A1H3XCQ5)
  gamma-L-glutamyl-L-cysteine + glycine + ATP = glutathione + ADP + phosphate + H(+) [RHEA:13557]

Pathway: glutathione biosynthesis (sulfur metabolism) in Thiothrix caldifontis.
